Purine nucleoside salvage in Maribacter aurantiacus

Class: Purine metabolism. Proteins placed by automatic annotation (unreviewed entries).

Other members. Genes: FEK29_03860 (A0A5R8MBK3)
